Valine, leucine and isoleucine biosynthesis - Haloarcula sp. JP-L23
KEGG pathway halj00290
Organism: Haloarcula sp. JP-L23 (Prokaryotes > Archaea > Methanobacteriota > Haloarcula)
Genes are placed on KEGG's reference pathway by orthology. The organism may not use every step.
Class: Metabolism > Amino acid metabolism

## Valine/isoleucine biosynthesis, pyruvate => valine / 2-oxobutanoate => isoleucine (module M00019, complete in this genome)
Step 1: Pyruvate => (S)-2-Acetolactate. (S)-2-Acetolactate + CO2 <=> 2 Pyruvate (R00226, EC 2.2.1.6). Catalysed by acetolactate synthase I/II/III large subunit: G9465_10945, ilvB (G9465_13220), G9465_19365, G9465_20005; acetolactate synthase I/III small subunit: ilvN (G9465_13215).
Step 2: (S)-2-Acetolactate <=> 3-Hydroxy-3-methyl-2-oxobutanoic acid (R05071, EC 1.1.1.86). Catalysed by ketol-acid reductoisomerase: ilvC (G9465_13210).
Step 3: 3-Hydroxy-3-methyl-2-oxobutanoic acid <=> (R)-2,3-Dihydroxy-3-methylbutanoate. (R)-2,3-Dihydroxy-3-methylbutanoate + NADP+ <=> 3-Hydroxy-3-methyl-2-oxobutanoic acid + NADPH + H+ (R04440, EC 1.1.1.86). Catalysed by ketol-acid reductoisomerase: ilvC.
  Alternative to steps 2-3: (S)-2-Acetolactate => (R)-2,3-Dihydroxy-3-methylbutanoate. (R)-2,3-Dihydroxy-3-methylbutanoate + NADP+ <=> (S)-2-Acetolactate + NADPH + H+ (R04439, EC 1.1.1.86). Catalysed by ketol-acid reductoisomerase: ilvC.
Step 4: (R)-2,3-Dihydroxy-3-methylbutanoate => 3-Methyl-2-oxobutanoic acid. (R)-2,3-Dihydroxy-3-methylbutanoate <=> 3-Methyl-2-oxobutanoic acid + H2O (R04441, EC 4.2.1.9). Catalysed by dihydroxy-acid dehydratase: ilvD (G9465_16570).
Step 5: 3-Methyl-2-oxobutanoic acid => L-Valine. L-Valine + 2-Oxoglutarate <=> 3-Methyl-2-oxobutanoic acid + L-Glutamate (R01214, EC 2.6.1.42). Catalysed by branched-chain amino acid aminotransferase: G9465_01100, G9465_08750.
Step 6: New starting compound: 2-Oxobutanoate => (S)-2-Aceto-2-hydroxybutanoate. Pyruvate + 2-Oxobutanoate <=> (S)-2-Aceto-2-hydroxybutanoate + CO2 (R08648, EC 2.2.1.6). Catalysed by acetolactate synthase I/II/III large subunit: G9465_10945, ilvB, G9465_19365, G9465_20005; acetolactate synthase I/III small subunit: ilvN.
Step 7: (S)-2-Aceto-2-hydroxybutanoate <=> (R)-3-Hydroxy-3-methyl-2-oxopentanoate (R05069, EC 1.1.1.86). Catalysed by ketol-acid reductoisomerase: ilvC.
Step 8: (R)-3-Hydroxy-3-methyl-2-oxopentanoate <=> (R)-2,3-Dihydroxy-3-methylpentanoate. (R)-2,3-Dihydroxy-3-methylpentanoate + NADP+ <=> (R)-3-Hydroxy-3-methyl-2-oxopentanoate + NADPH + H+ (R05068, EC 1.1.1.86). Catalysed by ketol-acid reductoisomerase: ilvC.
Step 9: (R)-2,3-Dihydroxy-3-methylpentanoate => (S)-3-Methyl-2-oxopentanoic acid. (R)-2,3-Dihydroxy-3-methylpentanoate <=> (S)-3-Methyl-2-oxopentanoic acid + H2O (R05070, EC 4.2.1.9). Catalysed by dihydroxy-acid dehydratase: ilvD.
Step 10: (S)-3-Methyl-2-oxopentanoic acid => L-Isoleucine. L-Isoleucine + 2-Oxoglutarate <=> (S)-3-Methyl-2-oxopentanoic acid + L-Glutamate (R02199, EC 2.6.1.42). Catalysed by branched-chain amino acid aminotransferase: G9465_01100, G9465_08750.

## Isoleucine biosynthesis, pyruvate => 2-oxobutanoate (module M00535, complete in this genome)
Step 1: Pyruvate => (R)-2-Methylmalate. Acetyl-CoA + Pyruvate + H2O <=> (R)-2-Methylmalate + CoA (R07399, EC 2.3.3.21). Catalysed by (R)-citramalate synthase: G9465_06870.
Step 2: (R)-2-Methylmalate => 2-Methylmaleate. (R)-2-Methylmalate <=> 2-Methylmaleate + H2O (R03896, EC 4.2.1.35). Catalysed by 3-isopropylmalate/(R)-2-methylmalate dehydratase large subunit: leuC (G9465_13200); 3-isopropylmalate/(R)-2-methylmalate dehydratase small subunit: leuD (G9465_13195).
Step 3: 2-Methylmaleate => D-erythro-3-Methylmalate. 2-Methylmaleate + H2O <=> D-erythro-3-Methylmalate (R03898, EC 4.2.1.35). Catalysed by 3-isopropylmalate/(R)-2-methylmalate dehydratase large subunit: leuC; 3-isopropylmalate/(R)-2-methylmalate dehydratase small subunit: leuD.
Step 4: D-erythro-3-Methylmalate => 2-Oxobutanoate. 2-Oxobutanoate + CO2 + NADH + H+ <=> D-erythro-3-Methylmalate + NAD+ (R00994, EC 1.1.1.85). Catalysed by 3-isopropylmalate dehydrogenase: G9465_13180.

## Leucine biosynthesis, 2-oxoisovalerate => 2-oxoisocaproate (module M00432, complete in this genome)
Step 1: 3-Methyl-2-oxobutanoic acid + Acetyl-CoA => alpha-Isopropylmalate. alpha-Isopropylmalate + CoA <=> Acetyl-CoA + 3-Methyl-2-oxobutanoic acid + H2O (R01213, EC 2.3.3.13). Catalysed by 2-isopropylmalate synthase: G9465_13225.
Step 2: alpha-Isopropylmalate <=> (2R,3S)-3-Isopropylmalate. alpha-Isopropylmalate <=> 2-Isopropylmaleate + H2O (R03968, EC 4.2.1.33). Catalysed by 3-isopropylmalate/(R)-2-methylmalate dehydratase large subunit: leuC; 3-isopropylmalate/(R)-2-methylmalate dehydratase small subunit: leuD. Then: (2R,3S)-3-Isopropylmalate <=> 2-Isopropylmaleate + H2O (R04001, EC 4.2.1.33). Catalysed by 3-isopropylmalate/(R)-2-methylmalate dehydratase large subunit: leuC; 3-isopropylmalate/(R)-2-methylmalate dehydratase small subunit: leuD.
Step 3: (2R,3S)-3-Isopropylmalate => 4-Methyl-2-oxopentanoate. (2R,3S)-3-Isopropylmalate + NAD+ <=> (2S)-2-Isopropyl-3-oxosuccinate + NADH + H+ (R04426, EC 1.1.1.85). Catalysed by 3-isopropylmalate dehydrogenase: G9465_13180. Then: 4-Methyl-2-oxopentanoate + CO2 <=> (2S)-2-Isopropyl-3-oxosuccinate (R01652). Non-enzymatic.

## Further reactions
  L-Threonine => 2-Oxobutanoate. L-Threonine <=> 2-Oxobutanoate + Ammonia (R00996, EC 4.3.1.19). Catalysed by threonine dehydratase: G9465_03520, G9465_09860, G9465_20180, G9465_21745, G9465_23450.
  L-Leucine <=> 4-Methyl-2-oxopentanoate. L-Leucine + 2-Oxoglutarate <=> 4-Methyl-2-oxopentanoate + L-Glutamate (R01090, EC 2.6.1.42). Catalysed by branched-chain amino acid aminotransferase: G9465_01100, G9465_08750.

## Compounds on the reference map, across all species
Pyruvate; Acetyl-CoA; 2-Oxobutanoate; L-Leucine; 3-Methyl-2-oxobutanoic acid; L-Valine; L-Threonine; 4-Methyl-2-oxopentanoate; L-Isoleucine; (S)-3-Methyl-2-oxopentanoic acid; 2-Methylmaleate; alpha-Isopropylmalate; (R)-2-Methylmalate; 2-Isopropylmaleate; 3-Hydroxy-3-methyl-2-oxobutanoic acid; (2S)-2-Isopropyl-3-oxosuccinate; (R)-2,3-Dihydroxy-3-methylbutanoate; (2R,3S)-3-Isopropylmalate; (S)-2-Aceto-2-hydroxybutanoate; (R)-2,3-Dihydroxy-3-methylpentanoate; (S)-2-Acetolactate; D-erythro-3-Methylmalate; (R)-3-Hydroxy-3-methyl-2-oxopentanoate

## Modules complete in this genome
  Valine/isoleucine biosynthesis, pyruvate => valine / 2-oxobutanoate => isoleucine (M00019)
  Isoleucine biosynthesis, pyruvate => 2-oxobutanoate (M00535)
  Isoleucine biosynthesis, threonine => 2-oxobutanoate => isoleucine (M00570)
  Leucine biosynthesis, 2-oxoisovalerate => 2-oxoisocaproate (M00432)

## Related pathways
  Glycine, serine and threonine metabolism; Valine, leucine and isoleucine degradation; Pyruvate metabolism
